Phosphatidylglycerol biosynthesis in Heliornis fulica

Class: Phospholipid metabolism. Proteins placed by automatic annotation (unreviewed entries).

Sub-pathway: phosphatidylglycerol from CDP-diacylglycerol
Step 1 of 2: CDP-diacylglycerol--glycerol-3-phosphate 1-phosphatidyltransferase (EC 2.7.8.5). Genes: Pgs1 (HELFUL_R05266, A0A7L2AZR9)
  a CDP-1,2-diacyl-sn-glycerol + sn-glycerol 3-phosphate = a 1,2-diacyl-sn-glycero-3-phospho-(1'-sn-glycero-3'-phosphate) + CMP + H(+) [RHEA:12593]
